TP53 regulates transcription of additional cell cycle genes whose exact role in the p53 pathway remain uncertain

Organism: Bos taurus
Source: Reactome R-BTA-6804115

Inferred computationally, by protein orthology, from the curated human pathway; names of forms and residue numbers follow that pathway's proteins.

PMID: 12897130, 22252318, 8944033, 17146433, 14968113, 9671765, 20531387, 9712883, 19276069, 20352051, 16160013, 16140933, 18337750, 9184226, 23236473, 11814693, 11896574

Parent pathway: TP53 Regulates Transcription of Cell Cycle Genes

Steps (the source gives no order):

1. PLK2 phosphorylates NPM1
Inputs: ATP + Homologues of NPM1
Outputs: ADP + Homologues of p-S4-NPM1
Compartment: cytosol
Enzyme or catalyst: PLK2, protein serine/threonine kinase activity (EC 2.7.11.-)
Where:
  Homologues of NPM1 = any of A0A3Q1LR94, A0A3Q1LXL7, E1BCL3, NPM1
  Homologues of p-S4-NPM1 = any of p-S4-NPM1 homologue A0A3Q1LR94, p-S4-NPM1 homologue A0A3Q1LXL7, p-S4-NPM1 homologue E1BCL3, phospho-NPM1
  p-S4-NPM1 homologue A0A3Q1LR94: with O-phospho-L-serine at 4
  p-S4-NPM1 homologue A0A3Q1LXL7: with O-phospho-L-serine at 4
  p-S4-NPM1 homologue E1BCL3: with O-phospho-L-serine at 4
  phospho-NPM1: with O-phospho-L-serine at 4
PMID: 20352051

2. PLK2 phosphorylates CENPJ
Inputs: CENPJ (CPAP) + 2 ATP
Outputs: 2 ADP + phospho-CENPJ (CPAP)
Compartment: cytosol
Enzyme or catalyst: PLK2, protein serine/threonine kinase activity (EC 2.7.11.-)
Where:
  phospho-CENPJ (CPAP): with O-phospho-L-serine at 589, O-phospho-L-serine at 595
PMID: 20531387

3. BTG2 binds CCR4-NOT complex
Inputs: CCR4-NOT Complex + F1MNK6
Outputs: BTG2:CCR4-NOT
Compartment: cytosol
Where:
  CCR4-NOT Complex = complex of CNOT6 or CNOT6L, CNOT9, CNOT11, TNKS1BP1 (CNOT12), CNOT10, CNOT1, CNOT4, Ghost homologue of CNOT2, CNOT3, CNOT7 or CNOT8
  CNOT6 or CNOT6L = any of CNOT6, CNOT6L
  CNOT7 or CNOT8 = any of CNOT7, CNOT8
  BTG2:CCR4-NOT = complex of CCR4-NOT Complex, F1MNK6
PMID: 19276069, 9712883, 22252318, 18337750, 23236473

4. PLK3 phosphorylates CDC25C
Inputs: ATP + CDC25C
Outputs: ADP + phospho-CDC25C {O-phospho-L-serine at 191}
Compartment: nucleoplasm
Enzyme or catalyst: PLK3, protein serine/threonine kinase activity (EC 2.7.11.-)
PMID: 14968113

Genes (20): A0A3Q1LR94, A0A3Q1LXL7, CDC25C, CNOT1, CNOT10, CNOT11, CNOT12, CNOT3, CNOT4, CNOT6, CNOT6L, CNOT7, CNOT8, CNOT9, CPAP, E1BCL3, F1MNK6, NPM1, PLK2, PLK3